3-deoxy-D-manno-octulosonate biosynthesis in Falsiroseomonas stagni DSM 19981

Class: Carbohydrate biosynthesis. Proteins placed by automatic annotation (unreviewed entries).

Sub-pathway: 3-deoxy-D-manno-octulosonate from D-ribulose 5-phosphate
Step 2 of 3: 3-deoxy-8-phosphooctulonate synthase (EC 2.5.1.55). Genes: kdsA (SAMN02745775_104266, A0A1I4AZV8)
  D-arabinose 5-phosphate + phosphoenolpyruvate + H2O = 3-deoxy-alpha-D-manno-2-octulosonate-8-phosphate + phosphate [RHEA:14053]
